Organism: Oryza sativa Japonica Group
Source: MapMan bin assignment (MapMan store resource 541)

Genes assigned to this bin (1):
- p0c392|petg_orysj

MapMan bin: Photosynthesis > photophosphorylation > cytochrome b6/f complex > component PetG/V
Identifier: 1.1.2.5
Parent bin: Photosynthesis > photophosphorylation > cytochrome b6/f complex
